Organism: Tarenaya hassleriana
Source: MapMan bin assignment (PLAZA 5.0)

Genes assigned to this bin (18):
THA.LOC104819348, THA.LOC104817756, THA.LOC104815078, THA.LOC104800198, THA.LOC104827499, THA.LOC104800611, THA.LOC104801021, THA.LOC104810988, THA.LOC104807477, THA.LOC104815646, THA.LOC104807367, THA.LOC104810343, THA.LOC104814390, THA.LOC104811744, THA.LOC104798528, THA.LOC104819644, THA.LOC104822838, THA.LOC104812215

MapMan bin: Cell wall organisation > pectin > rhamnogalacturonan I > modification and degradation > beta-galactosidase (BGAL)
Identifier: 21.3.2.2.3
Parent bin: Cell wall organisation > pectin > rhamnogalacturonan I > modification and degradation
